pyrimidine deoxyribonucleotides de novo biosynthesis I

Organism: Micromonas pusilla CCMP1545
Source: MpusillaCyc enzyme list, placed on PMN pathways by enzyme name (computationally predicted pathway/genome database)

Reaction steps:
1. UDP + a reduced thioredoxin => dUDP + an oxidized thioredoxin + H2O (EC 1.17.4.1; UDPREDUCT-RXN)
   enzyme: ribonucleoside-diphosphate reductase, encoded by GENEWISE1.C_2_T30144, E_GW1.5.775.1, GENEWISE1PLUS.C_1_T20248
2. ATP + dUDP => ADP + dUTP (EC 2.7.4.6; DUDPKIN-RXN)
   no enzyme is linked to this step in the database
3. dUTP + H2O => H+ + dUMP + diphosphate (EC 3.6.1.23, 3.6.1.9; DUTP-PYROP-RXN)
   enzyme: dUTP diphosphatase, encoded by MICPUC2.EUGENE.0000160364
4. a 5,10-methylenetetrahydrofolate + dUMP => dTMP + a 7,8-dihydrofolate (EC 2.1.1.45; THYMIDYLATESYN-RXN)
   enzyme: thymidylate synthase, encoded by MICPUC2.EUGENE.0000030610
5. ATP + dTMP => ADP + dTDP (EC 2.7.4.12, 2.7.4.13, 2.7.4.9; DTMPKI-RXN)
   enzyme: dTMP kinase, encoded by FGENESH3_KG.C_40065
6. ATP + dTDP => ADP + dTTP (EC 2.7.4.6; DTDPKIN-RXN)
   no enzyme is linked to this step in the database
7. H2O + CTP => H+ + phosphate + CDP (EC 3.6.1.15; RXN-12195)
   no enzyme is linked to this step in the database
8. CDP + a reduced thioredoxin => dCDP + an oxidized thioredoxin + H2O (EC 1.17.4.1; CDPREDUCT-RXN)
   enzyme: ribonucleoside-diphosphate reductase, encoded by GENEWISE1.C_2_T30144, E_GW1.5.775.1, GENEWISE1PLUS.C_1_T20248
9. ATP + dCDP => ADP + dCTP (EC 2.7.4.6; DCDPKIN-RXN)
   no enzyme is linked to this step in the database

Genes (6): GENEWISE1.C_2_T30144, E_GW1.5.775.1, GENEWISE1PLUS.C_1_T20248, MICPUC2.EUGENE.0000160364, MICPUC2.EUGENE.0000030610, FGENESH3_KG.C_40065

Identifier: PWY-7184
Pathway class: Metabolic Clusters; Pyrimidine Deoxyribonucleotide De Novo Biosynthesis
Part of: superpathway of pyrimidine deoxyribonucleotides de novo biosynthesis; superpathway of pyrimidine deoxyribonucleotides de novo biosynthesis (E. coli)
Evidence in the reference record: experimental

Summary (from the reference record of this pathway):
General Background Pyrimidine and purine nucleoside triphosphates are the activated precursors of DNA and RNA. The pyrimidine deoxyribonucleoside triphosphates dCTP and dTTP are incorporated into DNA while the ribonucleoside triphosphates CTP and UTP are incorporated into RNA. In addition, their diphosphates form activated derivatives of other molecules, such as UDP-α-D-glucose, CMP-3-deoxy-β-D-manno-octulosonate and dTDP-α-D-fucopyranose, for use in biosynthesis of polysaccharides, glycoproteins and phospholipids [PMID 9576794, 12369616, 16024685, 16669783]. In addition to de novo biosynthesis, salvage pathways reutilize exogenous free bases and nucleosides and some of the resulting pyrimidine nucleotides can enter the de novo biosynthesis pathways (see pyrimidine ribonucleosides salvage I, pyrimidine nucleobases salvage I and pyrimidine deoxyribonucleosides salvage). The de novo biosynthetic pathways consume relatively large amounts of high energy phosphate and reducing power, and thus organisms prefer to use salvage pathways when possible. However, the de novo biosynthetic pathways are necessary when exogenous precursors are limiting. In order to conserve resources, the de novo pathways are regulated both by allosteric enzymes and at the gene expression level. These essential, evolutionarily conserved biosynthetic and salvage pathways are found in both prokaryotes and eukaryotes. About This Pathway The pathway shown here illustrates the most common route in which pyrimidine ribonucleotides (CDP and UDP) are converted to their corresponding deoxyribonucleotides, and the DNA-specific thymine deoxyribonucleoside triphosphate dTTP is formed. It is found in archaea, bacteria, fungi, plants and animals. Deoxyribonucleotides are synthesized by reduction of ribonucleotides at the C2' position, which in this pathway is catalyzed by the rate-limiting enzyme EC 1.17.4.1, ribonucleoside-diphosphate reductase. Since this enzyme, which plays a central role in DNA replication and repair, can only perform the reduction of nucleoside-diphosphates, the conversion of the product of de novo biosynthesis, UMP, to a deoxyuridine form requires phosphorylation to UDP followed by reduction to dUDP. Likewise, reduction of the first cytidine-nucleotide that is formed de novo, CTP, to a deoxycytidine form requires dephosphorylation to CDP followed by reduction to dCDP. Formation of the DNA-specific end product dTTP requires reductive methylation of dUMP to dTMP by 5,10-methylenetetrahydropteroyl mono-L-glutamate catalyzed by thymidylate synthase, EC 2.1.1.45 (some organisms have an alternative enzyme, as described in pyrimidine deoxyribonucleotides de novo biosynthesis III). The enzyme only accepts the mono-phosphorylated form dUMP. Thus, the first deoxyuridine nucleotide that is formed, dUDP, needs to be converted to the monophosphate form before it can be reduced/methylated. This is achieved in two steps - phosphorylation to dUTP, followed by the removal of a diphosphate group, resulting in dUMP. Once dTMP is formed, two phosphorylations follow to form dTTP. The first step is catalyzed by the highly specific thymidylate kinase, while the second step is catalyzed by the broad substrate range enzyme nucleoside diphosphate kinase. In organisms that contain the enzyme dCTP deaminase (EC 3.5.4.13"), a second route forms dUMP from dCDP (see pyrimidine deoxyribonucleotides de novo biosynthesis II).
